Organism: Salix purpurea
Source: PlantRegMap
Method: promoter scan with the factor's binding motif, no further support

Genes with the motif in their promoter (385):
SapurV1A.0001s1070, SapurV1A.0001s2090, SapurV1A.0001s2130, SapurV1A.0004s0140, SapurV1A.0004s0730, SapurV1A.0005s0480, SapurV1A.0006s0780, SapurV1A.0008s0400, SapurV1A.0008s0580, SapurV1A.0009s0860, SapurV1A.0010s0770, SapurV1A.0010s1000, SapurV1A.0013s0870, SapurV1A.0014s0740, SapurV1A.0016s0600, SapurV1A.0016s0730, SapurV1A.0018s0710, SapurV1A.0019s0900, SapurV1A.0020s0050, SapurV1A.0021s0220, SapurV1A.0022s0330, SapurV1A.0022s0660, SapurV1A.0023s0230, SapurV1A.0024s0200, SapurV1A.0025s0230,
SapurV1A.0025s0710, SapurV1A.0027s0520, SapurV1A.0028s0450, SapurV1A.0028s0750, SapurV1A.0029s0740, SapurV1A.0030s0030, SapurV1A.0031s0230, SapurV1A.0036s0440, SapurV1A.0037s0190, SapurV1A.0038s0870, SapurV1A.0041s0310, SapurV1A.0042s0420, SapurV1A.0044s0070, SapurV1A.0048s0350, SapurV1A.0048s0810, SapurV1A.0049s0060, SapurV1A.0051s0240, SapurV1A.0052s0030, SapurV1A.0054s0540, SapurV1A.0057s0630, SapurV1A.0059s0050, SapurV1A.0059s0460, SapurV1A.0059s0730, SapurV1A.0061s0480, SapurV1A.0062s0190,
SapurV1A.0063s0270, SapurV1A.0063s0280, SapurV1A.0064s0210, SapurV1A.0070s0500, SapurV1A.0073s0340, SapurV1A.0073s0350, SapurV1A.0086s0680, SapurV1A.0090s0100, SapurV1A.0090s0650, SapurV1A.0097s0180, SapurV1A.0097s0240, SapurV1A.0100s0250, SapurV1A.0100s0320, SapurV1A.0101s0100, SapurV1A.0102s0170, SapurV1A.0108s0160, SapurV1A.0112s0100, SapurV1A.0112s0150, SapurV1A.0116s0090, SapurV1A.0125s0140, SapurV1A.0128s0500, SapurV1A.0129s0330, SapurV1A.0130s0480, SapurV1A.0131s0030, SapurV1A.0131s0190,
SapurV1A.0131s0330, SapurV1A.0135s0350, SapurV1A.0135s0440, SapurV1A.0136s0170, SapurV1A.0137s0130, SapurV1A.0145s0210, SapurV1A.0147s0230, SapurV1A.0151s0250, SapurV1A.0156s0150, SapurV1A.0156s0220, SapurV1A.0161s0040, SapurV1A.0161s0260, SapurV1A.0163s0260, SapurV1A.0164s0350, SapurV1A.0164s0520, SapurV1A.0168s0040, SapurV1A.0170s0140, SapurV1A.0173s0350, SapurV1A.0177s0030, SapurV1A.0180s0090, SapurV1A.0180s0230, SapurV1A.0181s0300, SapurV1A.0181s0310, SapurV1A.0184s0080, SapurV1A.0184s0240,
SapurV1A.0187s0380, SapurV1A.0187s0420, SapurV1A.0189s0270, SapurV1A.0196s0180, SapurV1A.0197s0300, SapurV1A.0199s0240, SapurV1A.0203s0240, SapurV1A.0203s0250, SapurV1A.0204s0010, SapurV1A.0207s0060, SapurV1A.0209s0280, SapurV1A.0214s0440, SapurV1A.0215s0420, SapurV1A.0218s0180, SapurV1A.0220s0380, SapurV1A.0222s0180, SapurV1A.0226s0210, SapurV1A.0227s0200, SapurV1A.0229s0030, SapurV1A.0233s0270, SapurV1A.0235s0040, SapurV1A.0236s0350, SapurV1A.0243s0020, SapurV1A.0249s0170, SapurV1A.0249s0190,
SapurV1A.0252s0040, SapurV1A.0253s0310, SapurV1A.0258s0090, SapurV1A.0263s0270, SapurV1A.0266s0110, SapurV1A.0271s0140, SapurV1A.0272s0040, SapurV1A.0273s0030, SapurV1A.0273s0080, SapurV1A.0275s0110, SapurV1A.0276s0080, SapurV1A.0276s0180, SapurV1A.0277s0040, SapurV1A.0280s0380, SapurV1A.0282s0020, SapurV1A.0289s0170, SapurV1A.0290s0150, SapurV1A.0291s0010, SapurV1A.0294s0380, SapurV1A.0294s0390, SapurV1A.0295s0410, SapurV1A.0296s0010, SapurV1A.0298s0330, SapurV1A.0299s0100, SapurV1A.0299s0110,
SapurV1A.0299s0330, SapurV1A.0302s0120, SapurV1A.0302s0220, SapurV1A.0303s0050, SapurV1A.0311s0080, SapurV1A.0312s0270, SapurV1A.0319s0150, SapurV1A.0329s0080, SapurV1A.0331s0200, SapurV1A.0335s0120, SapurV1A.0338s0090, SapurV1A.0341s0100, SapurV1A.0345s0300, SapurV1A.0345s0320, SapurV1A.0350s0140, SapurV1A.0352s0010, SapurV1A.0352s0140, SapurV1A.0352s0220, SapurV1A.0365s0170, SapurV1A.0368s0240, SapurV1A.0374s0330, SapurV1A.0376s0040, SapurV1A.0379s0030, SapurV1A.0379s0240, SapurV1A.0379s0410,
SapurV1A.0381s0080, SapurV1A.0382s0250, SapurV1A.0410s0010, SapurV1A.0412s0100, SapurV1A.0418s0300, SapurV1A.0419s0350, SapurV1A.0421s0040, SapurV1A.0422s0200, SapurV1A.0426s0100, SapurV1A.0426s0120, SapurV1A.0435s0010, SapurV1A.0441s0070, SapurV1A.0446s0160, SapurV1A.0447s0100, SapurV1A.0449s0050, SapurV1A.0449s0310, SapurV1A.0455s0080, SapurV1A.0455s0090, SapurV1A.0460s0110, SapurV1A.0466s0160, SapurV1A.0469s0040, SapurV1A.0483s0130, SapurV1A.0485s0050, SapurV1A.0488s0090, SapurV1A.0497s0040,
SapurV1A.0498s0020, SapurV1A.0500s0080, SapurV1A.0500s0300, SapurV1A.0504s0250, SapurV1A.0510s0020, SapurV1A.0521s0150, SapurV1A.0527s0240, SapurV1A.0532s0050, SapurV1A.0532s0110, SapurV1A.0532s0170, SapurV1A.0542s0240, SapurV1A.0546s0010, SapurV1A.0551s0050, SapurV1A.0557s0280, SapurV1A.0576s0050, SapurV1A.0580s0130, SapurV1A.0587s0210, SapurV1A.0592s0140, SapurV1A.0596s0190, SapurV1A.0601s0220, SapurV1A.0607s0100, SapurV1A.0616s0140, SapurV1A.0622s0020, SapurV1A.0633s0140, SapurV1A.0645s0030,
SapurV1A.0645s0110, SapurV1A.0645s0170, SapurV1A.0650s0090, SapurV1A.0656s0170, SapurV1A.0675s0140, SapurV1A.0678s0070, SapurV1A.0678s0120, SapurV1A.0678s0140, SapurV1A.0685s0030, SapurV1A.0685s0160, SapurV1A.0690s0210, SapurV1A.0691s0040, SapurV1A.0701s0110, SapurV1A.0703s0220, SapurV1A.0715s0130, SapurV1A.0722s0180, SapurV1A.0723s0080, SapurV1A.0735s0140, SapurV1A.0773s0170, SapurV1A.0788s0120, SapurV1A.0791s0040, SapurV1A.0794s0150, SapurV1A.0796s0020, SapurV1A.0800s0090, SapurV1A.0800s0140,
SapurV1A.0802s0260, SapurV1A.0809s0120, SapurV1A.0813s0020, SapurV1A.0815s0070, SapurV1A.0825s0060, SapurV1A.0829s0070, SapurV1A.0834s0170, SapurV1A.0843s0180, SapurV1A.0846s0210, SapurV1A.0850s0120, SapurV1A.0853s0010, SapurV1A.0856s0060, SapurV1A.0858s0060, SapurV1A.0858s0070, SapurV1A.0869s0210, SapurV1A.0880s0040, SapurV1A.0898s0030, SapurV1A.0903s0030, SapurV1A.0916s0010, SapurV1A.0916s0030, SapurV1A.0916s0040, SapurV1A.0921s0100, SapurV1A.0924s0130, SapurV1A.0926s0050, SapurV1A.0947s0100,
SapurV1A.1009s0060, SapurV1A.1034s0040, SapurV1A.1044s0080, SapurV1A.1064s0020, SapurV1A.1064s0110, SapurV1A.1077s0040, SapurV1A.1078s0020, SapurV1A.1083s0100, SapurV1A.1087s0100, SapurV1A.1096s0070, SapurV1A.1102s0030, SapurV1A.1133s0010, SapurV1A.1148s0100, SapurV1A.1150s0170, SapurV1A.1155s0060, SapurV1A.1170s0040, SapurV1A.1179s0010, SapurV1A.1191s0040, SapurV1A.1196s0070, SapurV1A.1209s0010, SapurV1A.1216s0010, SapurV1A.1231s0040, SapurV1A.1255s0070, SapurV1A.1278s0030, SapurV1A.1334s0060,
SapurV1A.1354s0030, SapurV1A.1355s0030, SapurV1A.1360s0100, SapurV1A.1370s0110, SapurV1A.1378s0040, SapurV1A.1384s0030, SapurV1A.1388s0020, SapurV1A.1409s0010, SapurV1A.1412s0120, SapurV1A.1413s0050, SapurV1A.1414s0070, SapurV1A.1424s0010, SapurV1A.1425s0030, SapurV1A.1431s0030, SapurV1A.1433s0060, SapurV1A.1445s0070, SapurV1A.1460s0090, SapurV1A.1469s0040, SapurV1A.1481s0030, SapurV1A.1494s0020, SapurV1A.1520s0020, SapurV1A.1529s0040, SapurV1A.1544s0010, SapurV1A.1574s0040, SapurV1A.1594s0010,
SapurV1A.1617s0070, SapurV1A.1640s0070, SapurV1A.1640s0100, SapurV1A.1651s0050, SapurV1A.1704s0010, SapurV1A.1720s0040, SapurV1A.1723s0110, SapurV1A.1729s0040, SapurV1A.1730s0050, SapurV1A.1771s0030, SapurV1A.1773s0030, SapurV1A.1773s0040, SapurV1A.1785s0030, SapurV1A.1800s0070, SapurV1A.1804s0030, SapurV1A.1884s0010, SapurV1A.1964s0010, SapurV1A.2010s0010, SapurV1A.2016s0030, SapurV1A.2034s0030, SapurV1A.2069s0020, SapurV1A.2071s0010, SapurV1A.2118s0010, SapurV1A.2197s0050, SapurV1A.2217s0040,
SapurV1A.2278s0010, SapurV1A.2278s0020, SapurV1A.2491s0010, SapurV1A.2551s0020, SapurV1A.2588s0020, SapurV1A.2740s0030, SapurV1A.2764s0020, SapurV1A.2767s0010, SapurV1A.2851s0020, SapurV1A.2860s0010, SapurV1A.2876s0010, SapurV1A.2941s0020, SapurV1A.3157s0010, SapurV1A.3215s0030, SapurV1A.3261s0010, SapurV1A.3343s0010, SapurV1A.3372s0020, SapurV1A.3449s0030, SapurV1A.3486s0010, SapurV1A.3501s0010, SapurV1A.3576s0010, SapurV1A.3761s0010, SapurV1A.4216s0020, SapurV1A.4444s0010, SapurV1A.4611s0010,
SapurV1A.4731s0010, SapurV1A.4755s0010, SapurV1A.4864s0020, SapurV1A.4870s0010, SapurV1A.4968s0020, SapurV1A.5426s0020, SapurV1A.5564s0010, SapurV1A.5699s0010, SapurV1A.5931s0010, SapurV1A.6400s0010

Regulon: SapurV1A.0003s0530 targets
